Dimethylallyl diphosphate biosynthesis in Lacicoccus qingdaonensis

Class: Isoprenoid biosynthesis. Proteins placed by automatic annotation (unreviewed entries).

Sub-pathway: dimethylallyl diphosphate from (2E)-4-hydroxy-3-methylbutenyl diphosphate
Step 1 of 1: 4-hydroxy-3-methylbut-2-enyl diphosphate reductase (EC 1.17.7.4). Genes: ispH (SAMN05216216_11027, A0A1G9EVZ2)
  isopentenyl diphosphate + 2 oxidized [2Fe-2S]-[ferredoxin] + H2O = (2E)-4-hydroxy-3-methylbut-2-enyl diphosphate + 2 reduced [2Fe-2S]-[ferredoxin] + 2 H(+) [RHEA:24488]
  dimethylallyl diphosphate + 2 oxidized [2Fe-2S]-[ferredoxin] + H2O = (2E)-4-hydroxy-3-methylbut-2-enyl diphosphate + 2 reduced [2Fe-2S]-[ferredoxin] + 2 H(+) [RHEA:24825]
